Organism: Capsaspora owczarzaki ATCC 30864. Proteins placed by automatic annotation (unreviewed entries).

Sub-pathway: L-glutamate from L-proline
Step 2 of 2: L-glutamate gamma-semialdehyde dehydrogenase (EC 1.2.1.88). Genes: CAOG_007425 (A0A0D2WX04)
  L-glutamate 5-semialdehyde + NAD(+) + H2O = L-glutamate + NADH + 2 H(+) [RHEA:30235]

Pathway: L-proline degradation into L-glutamate (amino-acid degradation) in Capsaspora owczarzaki ATCC 30864.
